EMBL GEMs Pseudoclavibacter helvolus G8: Glycerophospholipid metabolism
Organism: Pseudoclavibacter helvolus G8
57 reactions and 15 genes.
The model file names no subsystems; reactions are grouped by the subsystem or pathway that their identifiers have in BiGG, VMH, KEGG or MetaCyc, so a group may be only a fragment of its pathway.

1. 2-acyl-glycerophospho-ethanolamine acyltransferase (n-C12:0)
   2-Acyl-sn-glycero-3-phosphoethanolamine (n-C12:0) + ATP + Dodecanoate (n-C12:0) → AMP + Phosphatidylethanolamine (didodecanoyl, n-C12:0) + Diphosphate  (cytosol)
   Genes: WP_068493306.1 or WP_068494857.1 or WP_068495270.1

2. 2-acyl-glycerophospho-ethanolamine acyltransferase (n-C14:0)
   2-Acyl-sn-glycero-3-phosphoethanolamine (n-C14:0) + ATP + Tetradecanoate (n-C14:0) → AMP + Phosphatidylethanolamine (ditetradecanoyl, n-C14:0) + Diphosphate  (cytosol)
   Genes: WP_068493306.1 or WP_068494857.1 or WP_068495270.1

3. 2-acyl-glycerophospho-glycerol acyltransferase (n-C12:0)
   2-Acyl-sn-glycero-3-phosphoglycerol (n-C12:0) + ATP + Dodecanoate (n-C12:0) → AMP + Phosphatidylglycerol (didodecanoyl, n-C12:0) + Diphosphate  (cytosol)
   Genes: WP_068493306.1 or WP_068494857.1 or WP_068495270.1

4. 2-acyl-glycerophospho-glycerol acyltransferase (n-C14:0)
   2-Acyl-sn-glycero-3-phosphoglycerol (n-C14:0) + ATP + Tetradecanoate (n-C14:0) → AMP + Phosphatidylglycerol (ditetradecanoyl, n-C14:0) + Diphosphate  (cytosol)
   Genes: WP_068493306.1 or WP_068494857.1 or WP_068495270.1

5. Acyl-(acyl carrier protein):phosphate acyltransferase (C14:1)
   H+ + Phosphate + Cis-tetradec-7-enoyl-[acyl-carrier protein] (n-C14:1) → Acyl carrier protein + Tetradecanoyl-phosphate (n-C14:1)  (cytosol)

6. Acylphosphatase (C14:1)
   H2O + Tetradecanoyl-phosphate (n-C14:1) → 2 H+ + Phosphate + Tetradecenoate (n-C14:1)  (cytosol)
   Genes: WP_068481277.1

7. 2-acyl-glycerophospho-ethanolamine acyltransferase (n-C14:1)
   2-Acyl-sn-glycero-3-phosphoethanolamine (n-C14:1) + ATP + Tetradecenoate (n-C14:1) → AMP + Phosphatidylethanolamine (ditetradec-7-enoyl, n-C14:1) + Diphosphate  (cytosol)
   Genes: WP_068493306.1 or WP_068494857.1 or WP_068495270.1

8. 2-acyl-glycerophospho-glycerol acyltransferase (n-C14:1)
   2-Acyl-sn-glycero-3-phosphoglycerol (n-C14:1) + ATP + Tetradecenoate (n-C14:1) → AMP + Phosphatidylglycerol (ditetradec-7-enoyl, n-C14:1) + Diphosphate  (cytosol)
   Genes: WP_068493306.1 or WP_068494857.1 or WP_068495270.1

9. Acyl-(acyl carrier protein):phosphate acyltransferase (C16:1)
   H+ + Cis-hexadec-9-enoyl-[acyl-carrier protein] (n-C16:1) + Phosphate → Acyl carrier protein + Hexadecanoyl-phosphate (n-C16:1)  (cytosol)

10. Acylphosphatase (C16:1)
   H2O + Hexadecanoyl-phosphate (n-C16:1) → 2 H+ + Hexadecenoate (n-C16:1) + Phosphate  (cytosol)
   Genes: WP_068481277.1

11. 2-acyl-glycerophospho-ethanolamine acyltransferase (n-C16:1)
   2-Acyl-sn-glycero-3-phosphoethanolamine (n-C16:1) + ATP + Hexadecenoate (n-C16:1) → AMP + Phosphatidylethanolamine (dihexadec-9enoyl, n-C16:1) + Diphosphate  (cytosol)
   Genes: WP_068493306.1 or WP_068494857.1 or WP_068495270.1

12. 2-acyl-glycerophospho-glycerol acyltransferase (n-C16:1)
   2-Acyl-sn-glycero-3-phosphoglycerol (n-C16:1) + ATP + Hexadecenoate (n-C16:1) → AMP + Phosphatidylglycerol (dihexadec-9-enoyl, n-C16:1) + Diphosphate  (cytosol)
   Genes: WP_068493306.1 or WP_068494857.1 or WP_068495270.1

13. Acyl-(acyl carrier protein):phosphate acyltransferase (C18:0)
   H+ + Octadecanoyl-ACP (n-C18:0ACP) + Phosphate → Acyl carrier protein + Octadecanoyl-phosphate (n-C18:0)  (cytosol)

14. Acyl-phosphate:glycerol-3-phosphate acyltransferase (C18:0)
   Glycerol 3-phosphate + Octadecanoyl-phosphate (n-C18:0) → 1-octadecanoyl-sn-glycerol 3-phosphate + H+ + Phosphate  (cytosol)

15. 1-octadecanoyl-sn-glycerol 3-phosphate O-acyltransferase (n-C18:0), EC 2.3.1.51
   1-octadecanoyl-sn-glycerol 3-phosphate + Octadecanoyl-ACP (n-C18:0ACP) → Acyl carrier protein + 1,2-dioctadecanoyl-sn-glycerol 3-phosphate  (cytosol)

16. CDP-diacylglycerol synthetase (n-C18:0), EC 2.7.7.41
   CTP + H+ + 1,2-dioctadecanoyl-sn-glycerol 3-phosphate → CDP-1,2-dioctadecanoylglycerol + Diphosphate  (cytosol)

17. Phosphatidylserine syntase (n-C18:0), EC 2.7.8.8
   CDP-1,2-dioctadecanoylglycerol + L-Serine → CMP + H+ + Phosphatidylserine (dioctadecanoyl, n-C18:0)  (cytosol)

18. Phosphatidylserine decarboxylase (n-C18:0), EC 4.1.1.65
   H+ + Phosphatidylserine (dioctadecanoyl, n-C18:0) → CO2 + Phosphatidylethanolamine (dioctadecanoyl, n-C18:0)  (cytosol)

19. Acylphosphatase (C18:0)
   H2O + Octadecanoyl-phosphate (n-C18:0) → 2 H+ + Octadecanoate (n-C18:0) + Phosphate  (cytosol)
   Genes: WP_068481277.1

20. 2-acyl-glycerophospho-ethanolamine acyltransferase (n-C18:0), EC 2.3.1.40
   2-Acyl-sn-glycero-3-phosphoethanolamine (n-C18:0) + ATP + Octadecanoate (n-C18:0) → AMP + Phosphatidylethanolamine (dioctadecanoyl, n-C18:0) + Diphosphate  (cytosol)
   Genes: WP_068493306.1 or WP_068494857.1 or WP_068495270.1

21. 2-acyl-glycerophospho-glycerol acyltransferase (n-C18:0)
   2-Acyl-sn-glycero-3-phosphoglycerol (n-C18:0) + ATP + Octadecanoate (n-C18:0) → AMP + Phosphatidylglycerol (dioctadecanoyl, n-C18:0) + Diphosphate  (cytosol)
   Genes: WP_068493306.1 or WP_068494857.1 or WP_068495270.1

22. Acyl-(acyl carrier protein):phosphate acyltransferase (C18:1)
   H+ + Cis-octadec-11-enoyl-[acyl-carrier protein] (n-C18:1) + Phosphate → Acyl carrier protein + Octadecanoyl-phosphate (n-C18:1)  (cytosol)

23. Acylphosphatase (C18:1)
   H2O + Octadecanoyl-phosphate (n-C18:1) → 2 H+ + Octadecenoate (n-C18:1) + Phosphate  (cytosol)
   Genes: WP_068481277.1

24. 2-acyl-glycerophospho-ethanolamine acyltransferase (n-C18:1)
   2-Acyl-sn-glycero-3-phosphoethanolamine (n-C18:1) + ATP + Octadecenoate (n-C18:1) → AMP + Phosphatidylethanolamine (dioctadec-11-enoyl, n-C18:1) + Diphosphate  (cytosol)
   Genes: WP_068493306.1 or WP_068494857.1 or WP_068495270.1

25. 2-acyl-glycerophospho-glycerol acyltransferase (n-C18:1)
   2-Acyl-sn-glycero-3-phosphoglycerol (n-C18:1) + ATP + Octadecenoate (n-C18:1) → AMP + Phosphatidylglycerol (dioctadec-11-enoyl, n-C18:1) + Diphosphate  (cytosol)
   Genes: WP_068493306.1 or WP_068494857.1 or WP_068495270.1

26. Aldose reductase (acetol)
   Acetol + H+ + NADH → (R)-Propane-1,2-diol + NAD+  (cytosol)
   Genes: WP_068483557.1

27. Lysophospholipase L2 (2-acylglycerophosphoethanolamine, n-C16:0), EC 3.1.1.5
   2-Acyl-sn-glycero-3-phosphoethanolamine (n-C16:0) + H2O → Sn-Glycero-3-phosphoethanolamine + H+ + Hexadecanoate (n-C16:0)  (cytosol)
   Genes: WP_082775141.1

28. Glycerophosphodiester phosphodiesterase (Glycerophosphoethanolamine), EC 3.1.4.46
   Sn-Glycero-3-phosphoethanolamine + H2O → Ethanolamine + Glycerol 3-phosphate + H+  (cytosol)
   Genes: WP_068494763.1 or WP_068495401.1

29. Glycerol-3-phosphate acyltransferase (C16:0), EC 2.3.1.15
   Glycerol 3-phosphate + Palmitoyl-ACP (n-C16:0ACP) → 1-hexadecanoyl-sn-glycerol 3-phosphate + Acyl carrier protein  (cytosol)

30. 1-hexadecanoyl-sn-glycerol 3-phosphate O-acyltransferase (n-C16:0), EC 2.3.1.51
   1-hexadecanoyl-sn-glycerol 3-phosphate + Palmitoyl-ACP (n-C16:0ACP) → Acyl carrier protein + 1,2-dihexadecanoyl-sn-glycerol 3-phosphate  (cytosol)
   Genes: WP_068478256.1

31. CDP-diacylglycerol synthetase (n-C16:0), EC 2.7.7.41
   CTP + H+ + 1,2-dihexadecanoyl-sn-glycerol 3-phosphate → CDP-1,2-dihexadecanoylglycerol + Diphosphate  (cytosol)
   Genes: WP_082775523.1

32. Phosphatidylglycerol synthase (n-C16:0), EC 2.7.8.5
   CDP-1,2-dihexadecanoylglycerol + Glycerol 3-phosphate → CMP + H+ + Phosphatidylglycerophosphate (dihexadecanoyl, n-C16:0)  (cytosol)
   Genes: WP_068478241.1 or WP_068481178.1

33. Phosphatidylserine syntase (n-C16:0), EC 2.7.8.8
   CDP-1,2-dihexadecanoylglycerol + L-Serine → CMP + H+ + Phosphatidylserine (dihexadecanoyl, n-C16:0)  (cytosol)

34. Phosphatidylserine decarboxylase (n-C16:0), EC 4.1.1.65
   H+ + Phosphatidylserine (dihexadecanoyl, n-C16:0) → CO2 + Phosphatidylethanolamine (dihexadecanoyl, n-C16:0)  (cytosol)

35. Glycerol-3-phosphate dehydrogenase (NAD), EC 1.1.1.94
   Glycerol 3-phosphate + NAD+ ⇌ Dihydroxyacetone phosphate + H+ + NADH  (cytosol)
   Genes: WP_068484313.1 or WP_082775220.1

36. 2-acyl-glycerophospho-ethanolamine acyltransferase (n-C16:0), EC 2.3.1.40
   2-Acyl-sn-glycero-3-phosphoethanolamine (n-C16:0) + ATP + Hexadecanoate (n-C16:0) → AMP + Phosphatidylethanolamine (dihexadecanoyl, n-C16:0) + Diphosphate  (cytosol)
   Genes: WP_068493306.1 or WP_068494857.1 or WP_068495270.1

37. 2-acyl-glycerophospho-glycerol acyltransferase (n-C16:0)
   2-Acyl-sn-glycero-3-phosphoglycerol (n-C16:0) + ATP + Hexadecanoate (n-C16:0) → AMP + Phosphatidylglycerol (dihexadecanoyl, n-C16:0) + Diphosphate  (cytosol)
   Genes: WP_068493306.1 or WP_068494857.1 or WP_068495270.1

38. Lysophospholipase L2 (2-acylglycerophosphoethanolamine, n-C18:0), EC 3.1.1.5
   2-Acyl-sn-glycero-3-phosphoethanolamine (n-C18:0) + H2O → Sn-Glycero-3-phosphoethanolamine + H+ + Octadecanoate (n-C18:0)  (cytosol)
   Genes: WP_082775141.1

39. Phosphatidylglycerol phosphate phosphatase (periplasm, n-C16:0), EC 3.1.3.27
   H2O + Phosphatidylglycerophosphate (dihexadecanoyl, n-C16:0) → Phosphatidylglycerol (dihexadecanoyl, n-C16:0) + Phosphate  (periplasm)

40. Cardiolipin synthase (periplasmic, n-C16:0)
   2 Phosphatidylglycerol (dihexadecanoyl, n-C16:0) ⇌ Cardiolipin (tetrahexadecanoyl, n-C16:0) + Glycerol  (periplasm)
   Genes: WP_068493438.1

41. Cardiolipin hydrolase (periplasm, n-C16:0)
   Cardiolipin (tetrahexadecanoyl, n-C16:0) + H2O → H+ + 1,2-dihexadecanoyl-sn-glycerol 3-phosphate + Phosphatidylglycerol (dihexadecanoyl, n-C16:0)  (periplasm)

42. Phospholipase A2 (phosphatidate, n-C16:0) (periplasm), EC 3.1.1.4
   H2O + 1,2-dihexadecanoyl-sn-glycerol 3-phosphate → 1-hexadecanoyl-sn-glycerol 3-phosphate + H+ + Hexadecanoate (n-C16:0)  (periplasm)

43. Lysophospholipase L1 (2-acylglycerophosphotidate, n-C16:0) (periplasm), EC 3.1.1.5
   1-hexadecanoyl-sn-glycerol 3-phosphate + H2O → Glycerol 3-phosphate + H+ + Hexadecanoate (n-C16:0)  (periplasm)

44. Phospholipase A1 (phosphatidylglycerol, n-C16:0) (periplasm)
   H2O + Phosphatidylglycerol (dihexadecanoyl, n-C16:0) → 2-Acyl-sn-glycero-3-phosphoglycerol (n-C16:0) + H+ + Hexadecanoate (n-C16:0)  (periplasm)

45. Phospholipase A1 (phosphatidylethanolamine, n-C12:0) (periplasm)
   H2O + Phosphatidylethanolamine (didodecanoyl, n-C12:0) → 2-Acyl-sn-glycero-3-phosphoethanolamine (n-C12:0) + Dodecanoate (n-C12:0) + H+  (periplasm)

46. Phospholipase A1 (phosphatidylethanolamine, n-C14:0) (periplasm)
   H2O + Phosphatidylethanolamine (ditetradecanoyl, n-C14:0) → 2-Acyl-sn-glycero-3-phosphoethanolamine (n-C14:0) + H+ + Tetradecanoate (n-C14:0)  (periplasm)

47. Phospholipase A1 (phosphatidylethanolamine, n-C14:1) (periplasm)
   H2O + Phosphatidylethanolamine (ditetradec-7-enoyl, n-C14:1) → 2-Acyl-sn-glycero-3-phosphoethanolamine (n-C14:1) + H+ + Tetradecenoate (n-C14:1)  (periplasm)

48. Phospholipase A1 (phosphatidylethanolamine, n-C16:0) (periplasm), EC 3.1.1.32
   H2O + Phosphatidylethanolamine (dihexadecanoyl, n-C16:0) → 2-Acyl-sn-glycero-3-phosphoethanolamine (n-C16:0) + H+ + Hexadecanoate (n-C16:0)  (periplasm)

49. Phospholipase A1 (phosphatidylethanolamine, n-C16:1) (periplasm)
   H2O + Phosphatidylethanolamine (dihexadec-9enoyl, n-C16:1) → 2-Acyl-sn-glycero-3-phosphoethanolamine (n-C16:1) + H+ + Hexadecenoate (n-C16:1)  (periplasm)

50. Phospholipase A1 (phosphatidylethanolamine, n-C18:0) (periplasm), EC 3.1.1.32
   H2O + Phosphatidylethanolamine (dioctadecanoyl, n-C18:0) → 2-Acyl-sn-glycero-3-phosphoethanolamine (n-C18:0) + H+ + Octadecanoate (n-C18:0)  (periplasm)

51. Phospholipase A1 (phosphatidylethanolamine, n-C18:1) (periplasm)
   H2O + Phosphatidylethanolamine (dioctadec-11-enoyl, n-C18:1) → 2-Acyl-sn-glycero-3-phosphoethanolamine (n-C18:1) + H+ + Octadecenoate (n-C18:1)  (periplasm)

52. Phospholipase A1 (phosphatidylglycerol, n-C12:0) (periplasm)
   H2O + Phosphatidylglycerol (didodecanoyl, n-C12:0) → 2-Acyl-sn-glycero-3-phosphoglycerol (n-C12:0) + Dodecanoate (n-C12:0) + H+  (periplasm)

53. Phospholipase A1 (phosphatidylglycerol, n-C14:0) (periplasm)
   H2O + Phosphatidylglycerol (ditetradecanoyl, n-C14:0) → 2-Acyl-sn-glycero-3-phosphoglycerol (n-C14:0) + H+ + Tetradecanoate (n-C14:0)  (periplasm)

54. Phospholipase A1 (phosphatidylglycerol, n-C14:1) (periplasm)
   H2O + Phosphatidylglycerol (ditetradec-7-enoyl, n-C14:1) → 2-Acyl-sn-glycero-3-phosphoglycerol (n-C14:1) + H+ + Tetradecenoate (n-C14:1)  (periplasm)

55. Phospholipase A1 (phosphatidylglycerol, n-C16:1) (periplasm)
   H2O + Phosphatidylglycerol (dihexadec-9-enoyl, n-C16:1) → 2-Acyl-sn-glycero-3-phosphoglycerol (n-C16:1) + H+ + Hexadecenoate (n-C16:1)  (periplasm)

56. Phospholipase A1 (phosphatidylglycerol, n-C18:0) (periplasm)
   H2O + Phosphatidylglycerol (dioctadecanoyl, n-C18:0) → 2-Acyl-sn-glycero-3-phosphoglycerol (n-C18:0) + H+ + Octadecanoate (n-C18:0)  (periplasm)

57. Phospholipase A1 (phosphatidylglycerol, n-C18:1) (periplasm)
   H2O + Phosphatidylglycerol (dioctadec-11-enoyl, n-C18:1) → 2-Acyl-sn-glycero-3-phosphoglycerol (n-C18:1) + H+ + Octadecenoate (n-C18:1)  (periplasm)

Genes: WP_068493306.1, WP_068494857.1, WP_068495270.1, WP_068478256.1, WP_068483557.1, WP_068481277.1, WP_068493438.1, WP_082775523.1, WP_068484313.1, WP_082775220.1, WP_068494763.1, WP_068495401.1, WP_082775141.1, WP_068478241.1, WP_068481178.1